Cysteine biosynthesis in Skermanella pratensis W17

Genome GCF_008843145.1 (Alphaproteobacteria); 6 of 8 orthologous groups present.

- CysN, Sulfate adenylyltransferase large subunit (COG2895; EC 2.7.7.4): DPR14_RS24900 (WP_158047548.1, 629 aa)
  sulfate + ATP + H(+) = adenosine 5'-phosphosulfate + diphosphate
- CysC, Adenylylsulfate kinase (COG0529; EC 2.7.1.25): DPR14_RS24900 (WP_158047548.1, 629 aa)
  adenosine 5'-phosphosulfate + ATP = 3'-phosphoadenylyl sulfate + ADP + H(+)
- CysH, Phosphoadenylyl sulfate (PAPS) reductase (COG0175; EC 1.8.4.8): DPR14_RS24905 (WP_158047549.1, 264 aa), DPR14_RS24910 (WP_246148568.1, 236 aa)
  [thioredoxin]-disulfide + sulfite + adenosine 3',5'-bisphosphate + 2 H(+) = [thioredoxin]-dithiol + 3'-phosphoadenylyl sulfate
- CysI, Sulfite reductase beta subunit (hemoprotein) (COG0155; EC 1.8.1.2): DPR14_RS24915 (WP_158047551.1, 586 aa)
  hydrogen sulfide + 3 NADP(+) + 3 H2O = sulfite + 3 NADPH + 4 H(+)
- CysE, Serine acetyltransferase (COG1045; EC 2.3.1.30): DPR14_RS16870 (WP_158046194.1, 275 aa), DPR14_RS24260 (WP_158048331.1, 260 aa)
  L-serine + acetyl-CoA = O-acetyl-L-serine + CoA
- CysK, Cysteine synthase (COG0031; EC 2.5.1.47): DPR14_RS13285 (WP_158045578.1, 334 aa), DPR14_RS26985 (WP_158047903.1, 323 aa)
  O-acetyl-L-serine + hydrogen sulfide = L-cysteine + acetate
Not found in this genome: MET3 (COG2046), CysJ (COG0369)
